L-methionine salvage cycle II (plants)

Organism: Theobroma cacao
Source: CocoaCyc enzyme list, placed on PMN pathways by enzyme name (computationally predicted pathway/genome database)

Identifier: PWY-7270
Synonyms: 5'-methylthioadenosine cycle; superpathway of L-methionine recycling (plants); MTA cycle; Yang cycle
Pathway class: L-methionine Salvage
Sub-pathways: S-methyl-5-thio-α-D-ribose 1-phosphate degradation I; S-methyl-5'-thioadenosine degradation I; S-adenosyl-L-methionine biosynthesis
Linked pathways: S-adenosyl-L-methionine -> spermidine biosynthesis I -> spermine biosynthesis; 1-aminocyclopropane-1-carboxylate -> ethylene biosynthesis I (plants)
Evidence in the reference record: experimental
References: PMID 19946895, 20345605

Summary (from the reference record of this pathway):
The biosynthesis of several important metabolites involves the consumption of L-methionine through the utilization of S-adenosyl-L-methionine (SAM), in a reaction that releases S-methyl-5'-thioadenosine (MTA). These metabilites include polyamines (see spermine biosynthesis, spermidine biosynthesis I and aminopropylcadaverine biosynthesis), ethene (see ethylene biosynthesis I (plants)), and bacterial auto-inducers (see autoinducer AI-1 biosynthesis). S-methyl-5'-thioadenosine is a strong inhibitor of polyamine biosynthesis and transmethylation reactions, and its concentration is tightly regulated through the methionine salvage cycle, where MTA is recycled through a series of reactions back to L-methionine. The methionine salvage pathway, also called the Yang cycle, is present with some variations in all types of organisms [PMID 19946895] (Escherichia coli is a notorious exception). It has been partially characterized from a number of organisms, including bacteria [PMID 8227039, 7852397, 8694776, 9880484, 11371200], plants, yeast [PMID 3906034], protozoal parasites [PMID 8585735, 11443076] and rat [PMID 7007366, 7068632, 7852397]. The pathway was best studied in the Gram-negative bacterium Klebsiella pneumoniae. While most of the pathway is conserved among all organisms, several variants exist that differ in the initial steps of the pathway, between S-methyl-5'-thioadenosine (MTA) and 5-methylthioribulose 1-phosphate (MTRP). These variants, describing bacteria and plants, higher eukaryotes, and protozoa, are described by several pathways under S-methyl-5'-thioadenosine Degradation. This metabolic differences in the early steps of the methionine salvage pathway are being exploited for developing new drugs targeted against pathogenic microorganisms [PMID 2854458, 2153115, 1929327]. Several variants of the methionine salvage cycle are available in MetaCyc. The pathway shown here operates in plants and includes a reaction leading to ethene biosynthesis. About This Pathway The pathway shown here depicts the formation of MTA by the production of ethene, although MTA is also formed during the biosynthesis of other compounds, such polyamines (as described in L-methionine salvage cycle I (bacteria and plants)) and phytosiderophores (as described in 2'-deoxymugineic acid phytosiderophore biosynthesis). The pathway was discovered in plants by Baur and Yang while studying ethylene biosynthesis in apple fruit tissue. They noticed that although initial methionine quantities were only sufficient for the production of ethylene for a few hours, ethylene was being produced for months. Since no volatile sulfur was detected, they had concluded that the methionine pool had to be replenished during ethylene production. Indeed, the pathway plays an important role in plants by preventing the depletion of methionine pools during times of ethylene production. When 1-aminocyclopropane-1-carboxylate is siphoned off to produce ethylene, the methylthio group of S-methyl-5'-thioadenosine (MTA) is recycled to methionine via this pathway. Unlike in higher eukaryotes, where the recycling of MTA to methionine starts with phosphorolytic cleavage by EC 2.4.2.28, S-methyl-5′-thioadenosine phosphorylase to yield S-methyl-5-thio-α-D-ribose 1-phosphate, in most bacteria and plants this conversion is achieved by the action of two enzymes - EC 3.2.2.16, methylthioadenosine nucleosidase and EC 2.7.1.100, S-methyl-5-thioribose kinase, via the intermediate S-methyl-5-thio-D-ribose [PMID 8694776, 10574451] (see S-methyl-5'-thioadenosine degradation I). Once S-methyl-5-thio-α-D-ribose 1-phosphate is formed, it is recycled back to L-methionine in 6 steps, comprising an isomerase, a dehydratase, an enolase, a phosphatase, an oxygenase, and a transaminase. The last enzyme, a glutamine-dependent transaminase, produces the byproduct 2-oxoglutaramate, which is believed to be toxic. Thus an additional enzyme, an ω-amidase that converts the latter to 2-oxoglutarate, is also considered a part of the pathway [PMID 24837359]. A note about EC 1.13.11.54, acireductone dioxygenase [iron(II)-requiring] The reaction catalyzed by EC 1.13.11.54, acireductone dioxygenase [iron(II)-requiring], can occur non-enzymatically in the presence of air. It is yet unknown whether the non-enzymatic reaction occurs in vivo [PMID 7852397]. If the enzyme that usually catalyzes this reaction binds a Ni2+ instead of Fe2+, it catalyzes a different reaction (EC 1.13.11.53, acireductone dioxygenase (Ni2+-requiring)), forming a shunt of the methionine salvage pathway (see 3-methylthiopropanoate biosynthesis) [PMID 7852397, 9880484, 11371200]. While the purpose of this shunt is yet unknown, it has been suggested that it may provide a mechanism for regulating L-methionine levels in vivo [PMID 11371200].

Steps:
[S-adenosyl-L-methionine biosynthesis]
1. ATP + L-methionine + H2O => S-adenosyl-L-methionine + phosphate + diphosphate (EC 2.5.1.6; S-ADENMETSYN-RXN)
   enzyme: methionine adenosyltransferase, encoded by Thecc.05G328200, Thecc.01G322800, Thecc.05G068700, Thecc.04G311300
2. S-adenosyl-L-methionine => H+ + S-methyl-5'-thioadenosine + 1-aminocyclopropane-1-carboxylate (EC 4.4.1.14; 4.4.1.14-RXN)
   enzyme: 1-aminocyclopropane-1-carboxylate synthase, encoded by Thecc.09G093400, Thecc.01G078000, Thecc.03G265000, Thecc.03G162800, Thecc.03G286200, Thecc.01G353000, Thecc.08G082900
[S-methyl-5'-thioadenosine degradation I]
3. S-methyl-5'-thioadenosine + H2O => 5-(methylsulfanyl)-D-ribose + adenine (EC 3.2.2.9, 3.2.2.16; METHYLTHIOADENOSINE-NUCLEOSIDASE-RXN)
   enzyme: 5'-methylthioadenosine nucleosidase, encoded by Thecc.02G068100, Thecc.10G093800, Thecc.05G215200, Thecc.09G106200
4. ATP + 5-(methylsulfanyl)-D-ribose => H+ + ADP + S-methyl-5-thio-α-D-ribose 1-phosphate (EC 2.7.1.100; 5-METHYLTHIORIBOSE-KINASE-RXN)
   enzyme: MTR kinase, encoded by Thecc.02G109200, Thecc.02G109600
[S-methyl-5-thio-α-D-ribose 1-phosphate degradation I]
5. S-methyl-5-thio-α-D-ribose 1-phosphate => 5-(methylsulfanyl)-ribulose 1-phosphate (EC 5.3.1.23; 5.3.1.23-RXN)
   enzyme: 5-methylthioribose-1-phosphate isomerase, encoded by Thecc.09G074800
6. 5-(methylsulfanyl)-ribulose 1-phosphate => 5-(methylsulfanyl)-2,3-dioxopentyl 1-phosphate + H2O (EC 4.2.1.109; R145-RXN)
   enzyme: methylthioribulose-1-phosphate dehydratase, encoded by Thecc.02G181900, Thecc.07G091600
7. 5-(methylsulfanyl)-2,3-dioxopentyl 1-phosphate => H+ + 2-hydroxy-5-(methylsulfanyl)-3-oxopent-1-enyl 1-phosphate (EC 5.3.2.5; R82-RXN)
   no enzyme is linked to this step in the database
8. 2-hydroxy-5-(methylsulfanyl)-3-oxopent-1-enyl 1-phosphate + H2O => 1,2-dihydroxy-5-(methylsulfanyl)pent-1-en-3-one + phosphate (EC 3.1.3.87; R83-RXN)
   no enzyme is linked to this step in the database
9. 1,2-dihydroxy-5-(methylsulfanyl)pent-1-en-3-one + dioxygen => H+ + 4-(methylsulfanyl)-2-oxobutanoate + formate (EC 1.13.11.54; R147-RXN)
   enzyme: 1,2-dihydroxy-5-(methylthio)pent-1-en-3-one:oxygen oxidoreductase (formate-forming), encoded by Thecc.04G238400, Thecc.04G238300
10. 2-oxoglutaramate + L-methionine <=> L-glutamine + 4-(methylsulfanyl)-2-oxobutanoate (EC 2.6.1; RXN-15650)
   enzyme: 2-oxo-4-methylthiobutanoate-glutamine aminotransferase, encoded by Thecc.08G121500, Thecc.01G309100
11. 2-oxoglutaramate + H2O => 2-oxoglutarate + ammonium (EC 3.5.1.3, 3.5.1.111; RXN-13072)
   enzyme: 2-oxoglutaramate amidase, encoded by Thecc.09G060400, Thecc.05G144000

Genes (26): Thecc.05G328200, Thecc.01G322800, Thecc.05G068700, Thecc.04G311300, Thecc.09G093400, Thecc.01G078000, Thecc.03G265000, Thecc.03G162800, Thecc.03G286200, Thecc.01G353000, Thecc.08G082900, Thecc.02G068100, Thecc.10G093800, Thecc.05G215200, Thecc.09G106200, Thecc.02G109200, Thecc.02G109600, Thecc.09G074800, Thecc.02G181900, Thecc.07G091600, Thecc.04G238400, Thecc.04G238300, Thecc.08G121500, Thecc.01G309100, Thecc.09G060400, Thecc.05G144000
